Glycerolipid metabolism - Tepidanaerobacter acetatoxydans Re1
KEGG pathway tep00561
Organism: Tepidanaerobacter acetatoxydans Re1 (Prokaryotes > Bacteria > Clostridia > Tepidanaerobacter)
Projected from a reference pathway through KEGG orthologs, so not all of it need apply to this organism.
Only part of this genome's gene assignments is listed here.
Class: Metabolism > Lipid metabolism

Reactions
Glycerol => sn-Glycerol 3-phosphate. ATP + Glycerol <=> ADP + sn-Glycerol 3-phosphate (R00847, EC 2.7.1.30). Catalysed by glycerol kinase: TepRe1_2213.
Acyl phosphate + sn-Glycerol 3-phosphate => 1-Acyl-sn-glycerol 3-phosphate. Acyl phosphate + sn-Glycerol 3-phosphate <=> 1-Acyl-sn-glycerol 3-phosphate + Orthophosphate (R12241, EC 2.3.1.275). Catalysed by acyl phosphate:glycerol-3-phosphate acyltransferase: TepRe1_0567.
1,2-Diacyl-sn-glycerol => Phosphatidate. ATP + 1,2-Diacyl-sn-glycerol <=> ADP + Phosphatidate (R02240, EC 2.7.1.107). Catalysed by diacylglycerol kinase (ATP): TepRe1_1113.
1,2-Diacyl-sn-glycerol => 1,2-Diacyl-3-alpha-D-glucosyl-sn-glycerol. UDP-glucose + 1,2-Diacyl-sn-glycerol <=> UDP + 1,2-Diacyl-3-alpha-D-glucosyl-sn-glycerol (R10850, EC 2.4.1.337). Catalysed by 1,2-diacylglycerol 3-alpha-glucosyltransferase: TepRe1_2153.
Glycerone => Glycerone phosphate. Phosphoenolpyruvate + Glycerone <=> Pyruvate + Glycerone phosphate (R01012, EC 2.7.1.121). Catalysed by phosphoenolpyruvate---glycerone phosphotransferase subunit DhaL: TepRe1_0578, TepRe1_2220; phosphoenolpyruvate---glycerone phosphotransferase subunit DhaM: TepRe1_0579.
D-Glyceraldehyde <=> D-Glycerate. D-Glyceraldehyde + NAD+ + H2O <=> D-Glycerate + NADH + H+ (R01752, EC 1.2.1.3). Catalysed by aldehyde dehydrogenase (NAD+): TepRe1_0132.
D-Glycerate => 2-Phospho-D-glycerate. D-Glycerate + ATP <=> 2-Phospho-D-glycerate + ADP (R08572, EC 2.7.1.165). Catalysed by glycerate 2-kinase: TepRe1_2141.
Acyl-[acyl-carrier protein] => Acyl phosphate. Acyl-[acyl-carrier protein] + Orthophosphate <=> Acyl phosphate + Acyl-carrier protein (R12240, EC 2.3.1.274). Catalysed by phosphate acyltransferase: TepRe1_1186.
